Acetyl-CoA biosynthesis in Coleofasciculus chthonoplastes PCC 7420

Class: Metabolic intermediate biosynthesis. Proteins placed by automatic annotation (unreviewed entries).

Sub-pathway: acetyl-CoA from acetate
Step 1 of 2: acetate kinase (EC 2.7.2.1). Genes: ackA (MC7420_870, B4VSY4)
  acetate + ATP = acetyl phosphate + ADP [RHEA:11352]
